CDP-diacylglycerol biosynthesis in Corythaixoides concolor

Class: Phospholipid metabolism. Proteins placed by automatic annotation (unreviewed entries).

Sub-pathway: CDP-diacylglycerol from sn-glycerol 3-phosphate
Step 3 of 3: phosphatidate cytidylyltransferase (EC 2.7.7.41). Genes: Cds2 (CORCON_R05072, A0A7L0FS62)
  a 1,2-diacyl-sn-glycero-3-phosphate + CTP + H(+) = a CDP-1,2-diacyl-sn-glycerol + diphosphate [RHEA:16229]
  1-hexadecanoyl-2-(5Z,8Z,11Z,14Z-eicosatetraenoyl)-sn-glycero-3-phosphate + CTP + H(+) = 1-hexadecanoyl-2-(5Z,8Z,11Z,14Z-eicosatetraenoyl)-sn-glycero-3-cytidine-5'-diphosphate + diphosphate [RHEA:45652]
  1,2-di-(9Z-octadecenoyl)-sn-glycero-3-phosphate + CTP + H(+) = 1,2-di-(9Z-octadecenoyl)-sn-glycero-3-cytidine-5'-diphosphate + diphosphate [RHEA:45676]
  1-octadecanoyl-2-(4Z,7Z,10Z,13Z,16Z,19Z-docosahexaenoyl)-sn-glycero-3-phosphate + CTP + H(+) = 1-octadecanoyl-2-(4Z,7Z,10Z,13Z,16Z,19Z-docosahexaenoyl)-sn-glycero-3-cytidine-5'-diphosphate + diphosphate [RHEA:45668]
  1,2-di-(9Z,12Z-octadecadienoyl)-sn-glycero-3-phosphate + CTP + H(+) = 1,2-di-(9Z,12Z-octadecadienoyl)-sn-glycero-3-cytidine-5'-diphosphate + diphosphate [RHEA:45672]
  1,2-di-(5Z,8Z,11Z,14Z)-eicosatetraenoyl-sn-glycero-3-phosphate + CTP + H(+) = 1,2-di-(5Z,8Z,11Z,14Z-eicosatetraenoyl)-sn-glycero-3-cytidine-5'-diphosphate + diphosphate [RHEA:45656]
  1-octadecanoyl-2-(5Z,8Z,11Z,14Z-eicosatetraenoyl)-sn-glycero-3-phosphate + CTP + H(+) = 1-octadecanoyl-2-(5Z,8Z,11Z,14Z-eicosatetraenoyl)-sn-glycero-3-cytidine-5'-diphosphate + diphosphate [RHEA:45648]
  1-octadecanoyl-2-(9Z,12Z-octadecadienoyl)-sn-glycero-3-phosphate + CTP + H(+) = 1-octadecanoyl-2-(9Z,12Z-octadecadienoyl)-sn-glycero-3-cytidine-5'-diphosphate + diphosphate [RHEA:45660]
  1-octadecanoyl-2-(9Z-octadecenoyl)-sn-glycero-3-phosphate + CTP + H(+) = 1-octadecanoyl-2-(9Z-octadecenoyl)-sn-glycero-3-cytidine-5'-diphosphate + diphosphate [RHEA:45664]
Step 3 of 3: phosphatidate cytidylyltransferase (EC 2.7.7.41). Genes: Cds1 (CORCON_R12856, A0A7L0FME2)
  a 1,2-diacyl-sn-glycero-3-phosphate + CTP + H(+) = a CDP-1,2-diacyl-sn-glycerol + diphosphate [RHEA:16229]
  1-octadecanoyl-2-(9Z,12Z-octadecadienoyl)-sn-glycero-3-phosphate + CTP + H(+) = 1-octadecanoyl-2-(9Z,12Z-octadecadienoyl)-sn-glycero-3-cytidine-5'-diphosphate + diphosphate [RHEA:45660]
  1-octadecanoyl-2-(5Z,8Z,11Z,14Z-eicosatetraenoyl)-sn-glycero-3-phosphate + CTP + H(+) = 1-octadecanoyl-2-(5Z,8Z,11Z,14Z-eicosatetraenoyl)-sn-glycero-3-cytidine-5'-diphosphate + diphosphate [RHEA:45648]
  1-octadecanoyl-2-(9Z-octadecenoyl)-sn-glycero-3-phosphate + CTP + H(+) = 1-octadecanoyl-2-(9Z-octadecenoyl)-sn-glycero-3-cytidine-5'-diphosphate + diphosphate [RHEA:45664]
  1,2-di-(9Z-octadecenoyl)-sn-glycero-3-phosphate + CTP + H(+) = 1,2-di-(9Z-octadecenoyl)-sn-glycero-3-cytidine-5'-diphosphate + diphosphate [RHEA:45676]
  1-hexadecanoyl-2-(5Z,8Z,11Z,14Z-eicosatetraenoyl)-sn-glycero-3-phosphate + CTP + H(+) = 1-hexadecanoyl-2-(5Z,8Z,11Z,14Z-eicosatetraenoyl)-sn-glycero-3-cytidine-5'-diphosphate + diphosphate [RHEA:45652]
  1-octadecanoyl-2-(4Z,7Z,10Z,13Z,16Z,19Z-docosahexaenoyl)-sn-glycero-3-phosphate + CTP + H(+) = 1-octadecanoyl-2-(4Z,7Z,10Z,13Z,16Z,19Z-docosahexaenoyl)-sn-glycero-3-cytidine-5'-diphosphate + diphosphate [RHEA:45668]
  1,2-di-(9Z,12Z-octadecadienoyl)-sn-glycero-3-phosphate + CTP + H(+) = 1,2-di-(9Z,12Z-octadecadienoyl)-sn-glycero-3-cytidine-5'-diphosphate + diphosphate [RHEA:45672]
  1,2-di-(5Z,8Z,11Z,14Z)-eicosatetraenoyl-sn-glycero-3-phosphate + CTP + H(+) = 1,2-di-(5Z,8Z,11Z,14Z-eicosatetraenoyl)-sn-glycero-3-cytidine-5'-diphosphate + diphosphate [RHEA:45656]

Not placed at a step:
Other members. Genes: Tamm41 (CORCON_R03658, A0A7L0FF84)
